Biotin biosynthesis in Flavobacterium alvei

Class: Cofactor biosynthesis. Proteins placed by automatic annotation (unreviewed entries).

Sub-pathway: 7,8-diaminononanoate from 8-amino-7-oxononanoate (SAM route)
Step 1 of 1: adenosylmethionine--8-amino-7-oxononanoate transaminase (EC 2.6.1.62). Genes: bioA (C3L50_05610, A0A2S5AC47)
  (8S)-8-amino-7-oxononanoate + S-adenosyl-L-methionine = S-adenosyl-4-methylsulfanyl-2-oxobutanoate + (7R,8S)-7,8-diammoniononanoate [RHEA:16861]

Sub-pathway: biotin from 7,8-diaminononanoate
Step 1 of 2: dethiobiotin synthase (EC 6.3.3.3). Genes: bioD (C3L50_05605, A0A2S5ADE8)
  (7R,8S)-7,8-diammoniononanoate + CO2 + ATP = (4R,5S)-dethiobiotin + ADP + phosphate + 3 H(+) [RHEA:15805]
  (7R,8S)-8-amino-7-(carboxyamino)nonanoate + ATP = (4R,5S)-dethiobiotin + ADP + phosphate + H(+) [RHEA:63684]
Step 2 of 2: biotin synthase (EC 2.8.1.6). Genes: bioB (C3L50_05615, A0A2S5AC45)
  (4R,5S)-dethiobiotin + (sulfur carrier)-SH + 2 reduced [2Fe-2S]-[ferredoxin] + 2 S-adenosyl-L-methionine = (sulfur carrier)-H + biotin + 2 5'-deoxyadenosine + 2 L-methionine + 2 oxidized [2Fe-2S]-[ferredoxin] [RHEA:22060]
